Organism: Thioflexithrix psekupsensis. Proteins placed by automatic annotation (unreviewed entries).

Sub-pathway: KDO(2)-lipid A from CMP-3-deoxy-D-manno-octulosonate and lipid IV(A)
Step 3 of 4: Kdo2-lipid IVA acyltransferase (EC 2.3.1.241). Genes: lpxL (TPSD3_02555, A0A251XAV2)
  an alpha-Kdo-(2->4)-alpha-Kdo-(2->6)-lipid IVA + a fatty acyl-[ACP] = an alpha-Kdo-(2->4)-alpha-Kdo-(2->6)-(acyl)-lipid IVA + holo-[ACP] [RHEA:69396]

Not placed at a step:
Other members. Genes: acpP (TPSD3_15360, A0A251X5U5)

Pathway: KDO(2)-lipid A biosynthesis (glycolipid biosynthesis) in Thioflexithrix psekupsensis.
